MapMan bin: Cell division > cell cycle organisation > sister chromatid separation > cohesin loading > SCC2-SCC4 adherin complex > adherin (SCC4)
Species: Oryza sativa Japonica Group
Database: MapMan bin assignment (MapMan store resource 541)
Identifier: 13.2.5.2.1.2
Parent bin: Cell division > cell cycle organisation > sister chromatid separation > cohesin loading > SCC2-SCC4 adherin complex

Genes assigned to this bin (1):
- LOC4335536 (sister chromatid cohesion protein SCC4)
